Ascorbate and aldarate metabolism in Porphyromonas asaccharolytica PR426713P I
Subsystem of AGORA2 Porphyromonas asaccharolytica PR426713P I, a genome-scale metabolic model of Porphyromonas asaccharolytica PR426713P I, version 2.01. It holds 3 reactions and 5 genes.
Reactions are grouped by the subsystem they have in other AGORA2 strains.

reaction | equation | compartment | EC | gene rule | PMID
2DDPENTHL: 2-Dehydro-3-deoxy-L-arabinonate hydro-lyase | 2-Dehydro-3-deoxy-L-pentonate → 2,5-Dioxopentanoate + H2O | cytoplasm | 4.2.1.43 | WP_004331921.1 or HMPREF9294_RS08420 | -
GALCTD: galactarate dehydratase | D-Galactarate → 5-Dehydro-4-deoxy-D-glucarate + H2O | cytoplasm | 4.2.1.42 | HMPREF9294_RS03255 or WP_004330917.1 | -
LGCN14LACH: L-Gulono-1,4-lactone lactonohydrolase | L-gulono-1,4-lactone + H2O ⇌ L-gulonate + H+ | cytoplasm | - | WP_004331945.1 | -